Organism: Rattus norvegicus (translated from human by orthology)

Regulation collected from pathway and interaction resources:
- Rara acts on [this gene product] [SPIKE; PMID 16081280]
- Usf2 induces transcription of [this gene product] [DoRothEA-A, ExTRI, HTRI, HTRIdb, RegNetwork, TRED, TRRUST, DoRothEA confidence A; PMID 11085749, 12791656]
- Ctnnb1 induces transcription of [this gene product] [TFactS; PMID 12717450]
- Mitf induces transcription of [this gene product] [DoRothEA-A, HTRI, HTRIdb, TRRUST, DoRothEA confidence A; PMID 11085749]
- Nfya induces transcription of [this gene product] [TRRUST, DoRothEA confidence D; PMID 12791656]
- Yy1 induces transcription of [this gene product] [ExTRI, NTNU.Curated; PMID 12135926]
- Transcription factors without a cited paper, each regulates transcription of [this gene product]: Rara [PAZAR, RegNetwork, TRED, DoRothEA confidence A]

Target: Hoxb4
Identifier: A6HIE7